A KEGG organism pathway
Organism: Sphaerospermopsis kisseleviana (Prokaryotes > Bacteria > Cyanobacteriota > Sphaerospermopsis)
Projected from a reference pathway through KEGG orthologs, so not all of it need apply to this organism.
Only part of this genome's gene assignments is listed here.

[Reactions]
- di-trans,poly-cis-Undecaprenyl diphosphate => di-trans,poly-cis-Undecaprenyl phosphate. di-trans,poly-cis-Undecaprenyl diphosphate + H2O <=> di-trans,poly-cis-Undecaprenyl phosphate + Orthophosphate (R05627, EC 3.6.1.27). Catalysed by undecaprenyl-diphosphatase: NIES73_18250.
- UDP-N-acetyl-D-glucosamine + di-trans,poly-cis-Undecaprenyl phosphate => N-Acetyl-alpha-D-glucosaminyl-diphospho-ditrans,octacis-undecaprenol. UDP-N-acetyl-D-glucosamine + di-trans,poly-cis-Undecaprenyl phosphate <=> N-Acetyl-alpha-D-glucosaminyl-diphospho-ditrans,octacis-undecaprenol + UMP (R12859, EC 2.7.8.33). Catalysed by UDP-GlcNAc:undecaprenyl-phosphate/decaprenyl-phosphate GlcNAc-1-phosphate transferase: NIES73_14170.
- N-Acetyl-alpha-D-glucosaminyl-diphospho-ditrans,octacis-undecaprenol + UDP-N-acetyl-D-mannosamine => N-Acetyl-beta-D-mannosaminyl-(1->4)-N-acetyl-alpha-D-glucosaminyl-diphospho-ditrans,octacis-undecaprenol. UDP-N-acetyl-D-mannosamine + N-Acetyl-alpha-D-glucosaminyl-diphospho-ditrans,octacis-undecaprenol <=> N-Acetyl-beta-D-mannosaminyl-(1->4)-N-acetyl-alpha-D-glucosaminyl-diphospho-ditrans,octacis-undecaprenol + UDP (R06129, EC 2.4.1.187). Catalysed by N-acetylglucosaminyldiphosphoundecaprenol N-acetyl-beta-D-mannosaminyltransferase: NIES73_46450, NIES73_47840.

This pathway is Teichoic acid biosynthesis - Sphaerospermopsis kisseleviana.
KEGG pathway skv00552
Class: Metabolism > Glycan biosynthesis and metabolism
